# Predicted complex PCF11-SUPT4H1
Organism: Homo sapiens
Complex Portal accession: CPX-22339

Components:
- PCF11 (Pre-mRNA cleavage complex 2 protein Pcf11, UniProt O94913)
- SUPT4H1 (Transcription elongation factor SPT4, UniProt P63272)

hu.MAP: huMAP3_14483.1
Evidence: machine learning method evidence used in automatic assertion (ECO:0008004)